Target: Kdelr1
Organism: Mus musculus (translated from human by orthology)
Evidence: text mining, prediction, high-throughput screens or automatic expansion of pathway diagrams; not curated as such by hand
Identifier: Q99JH8
Protein name: ER lumen protein-retaining receptor 1

Text-mined or predicted regulation:
Transcription factors without a cited paper, each regulates transcription of Kdelr1: Ctcf [ENCODE-proximal, PAZAR, DoRothEA confidence D]; Ets1, Foxp1, Hnf4a, Znf263 [PAZAR, DoRothEA confidence D]